Tetrahydrofolate biosynthesis in Mycobacterium fragae

Class: Cofactor biosynthesis. Proteins placed by automatic annotation (unreviewed entries).

Sub-pathway: 2-amino-4-hydroxy-6-hydroxymethyl-7,8-dihydropteridine diphosphate from 7,8-dihydroneopterin triphosphate
Step 3 of 4: dihydroneopterin aldolase (EC 4.1.2.25); 7,8-dihydroneopterin oxygenase (EC 1.13.11.81). Genes: AWC06_18615 (A0A1X1UP26)
  7,8-dihydroneopterin = 6-hydroxymethyl-7,8-dihydropterin + glycolaldehyde [RHEA:10540]
  7,8-dihydroneopterin + O2 = 7,8-dihydroxanthopterin + glycolaldehyde + formate + H(+) [RHEA:45332]
Step 4 of 4: 2-amino-4-hydroxy-6-hydroxymethyldihydropteridine diphosphokinase (EC 2.7.6.3). Genes: AWC06_18620 (A0A1X1UNK8)
  6-hydroxymethyl-7,8-dihydropterin + ATP = (7,8-dihydropterin-6-yl)methyl diphosphate + AMP + H(+) [RHEA:11412]

Sub-pathway: 5,6,7,8-tetrahydrofolate from 7,8-dihydrofolate
Step 1 of 1: dihydrofolate reductase (EC 1.5.1.3). Genes: AWC06_12585 (A0A1X1UWK9)
  (6S)-5,6,7,8-tetrahydrofolate + NADP(+) = 7,8-dihydrofolate + NADPH + H(+) [RHEA:15009]
